Fut9
Organism: Mus musculus (translated from human by orthology)
Evidence: text mining, prediction, high-throughput screens or automatic expansion of pathway diagrams; not curated as such by hand
Identifier: O88819
Protein name: 4-galactosyl-N-acetylglucosaminide 3-alpha-L-fucosyltransferase 9

Text-mined or predicted regulation:
Pax6 (Paired box protein Pax-6) induces transcription of Fut9 [GEREDB; PMID 11675393]
Transcription factors without a cited paper, each regulates transcription of Fut9: Cebpa, Ctcf, E2f1, Foxa1, Gata3, Runx1, Tfap2c, Tp53 [PAZAR, DoRothEA confidence D]